One subsystem of AGORA2 Bacteroides fragilis ERR1203962, a genome-scale metabolic model of Bacteroides fragilis ERR1203962, version 2.01: 9 reactions and 8 genes.

reaction | equation | compartment | EC | gene rule | PMID
DCMP Deaminase | dCMP + H2O + H+ <=> dUMP + Ammonium | cytosol | 3.5.4.12 | ERR1203962.contigs.RAST.CDS.2624 | -
5-Nucleotidase (dUMP) | dUMP + H2O => Deoxyuridine + phosphate | cytosol | 3.1.3.5, 3.1.3.89 | (ERR1203962.contigs.RAST.CDS.3008 or ERR1203962.contigs.RAST.CDS.3009 or ERR1203962.contigs.RAST.CDS.2085 or ERR1203962.contigs.RAST.CDS.738) or ERR1203962.contigs.RAST.CDS.3200 | -
DUTP Diphosphatase | dUTP + H2O => dUMP + H+ + Diphosphate | cytosol | 3.6.1.-, 3.6.1.23, 3.6.1.9 | ERR1203962.contigs.RAST.CDS.4450 | -
5-Nucleotidase (UMP) | H2O + UMP => phosphate + Uridine | cytosol | 3.1.3.5 | ERR1203962.contigs.RAST.CDS.3009 or ERR1203962.contigs.RAST.CDS.3008 or ERR1203962.contigs.RAST.CDS.738 or ERR1203962.contigs.RAST.CDS.2085 | -
5-Nucleotidase (dCMP) | dCMP + H2O => Deoxycytidine + phosphate | cytosol | 3.1.3.5, 3.1.3.89 | ERR1203962.contigs.RAST.CDS.738 or ERR1203962.contigs.RAST.CDS.2085 or ERR1203962.contigs.RAST.CDS.3008 or ERR1203962.contigs.RAST.CDS.3009 | -
Deoxycytidine Deaminase | Deoxycytidine + H2O + H+ => Deoxyuridine + Ammonium | cytosol | 3.5.4.5 | ERR1203962.contigs.RAST.CDS.309 | -
5-Nucleotidase (CMP) | CMP + H2O => Cytidine + phosphate | cytosol | 3.1.3.5, 3.1.3.91 | ERR1203962.contigs.RAST.CDS.738 or ERR1203962.contigs.RAST.CDS.2085 or ERR1203962.contigs.RAST.CDS.3008 or ERR1203962.contigs.RAST.CDS.3009 | -
Cytidine Deaminase | Cytidine + H2O + H+ => Ammonium + Uridine | cytosol | 3.5.4.5 | ERR1203962.contigs.RAST.CDS.309 | -
5-Nucleotidase (dTMP) | dTMP + H2O => phosphate + Thymidine | cytosol | 3.1.3.35, 3.1.3.5, 3.1.3.89 | ERR1203962.contigs.RAST.CDS.3008 or ERR1203962.contigs.RAST.CDS.3009 or ERR1203962.contigs.RAST.CDS.738 or ERR1203962.contigs.RAST.CDS.2085 | -

Genes: ERR1203962.contigs.RAST.CDS.309, ERR1203962.contigs.RAST.CDS.2624, ERR1203962.contigs.RAST.CDS.4450, ERR1203962.contigs.RAST.CDS.3008, ERR1203962.contigs.RAST.CDS.3009, ERR1203962.contigs.RAST.CDS.2085, ERR1203962.contigs.RAST.CDS.738, ERR1203962.contigs.RAST.CDS.3200

Subsystem: Pyrimidine catabolism